Pathway: Caprolactam degradation - Dickeya chrysanthemi
KEGG pathway dze00930
Organism: Dickeya chrysanthemi (Prokaryotes > Bacteria > Enterobacteria > Dickeya)
The steps and any description are KEGG's general ones. This genome's genes are matched to them by orthology.
Only part of this genome's gene assignments is listed here.
Class: Metabolism > Xenobiotics biodegradation and metabolism

Reactions:
* 5-Carboxy-2-pentenoyl-CoA => (3S)-3-Hydroxyadipyl-CoA. 5-Carboxy-2-pentenoyl-CoA + H2O <=> (3S)-3-Hydroxyadipyl-CoA (R06942, EC 4.2.1.17). Catalysed by 3-hydroxyacyl-CoA dehydrogenase / enoyl-CoA hydratase / 3-hydroxybutyryl-CoA epimerase / enoyl-CoA isomerase: Dd1591_3901.
* (3S)-3-Hydroxyadipyl-CoA => 3-Oxoadipyl-CoA. (3S)-3-Hydroxyadipyl-CoA + NAD+ <=> 3-Oxoadipyl-CoA + NADH + H+ (R06941, EC 1.1.1.35). Catalysed by 3-hydroxyacyl-CoA dehydrogenase / enoyl-CoA hydratase / 3-hydroxybutyryl-CoA epimerase / enoyl-CoA isomerase: Dd1591_3901.
